# Loxoprofen Action Pathway (SMP0126099, PW127678)

Organism: Homo sapiens
Category: Drug Action

## Summary
Loxoprofen is a nonsteroidal anti-inflammatory agent used to treat pain and inflammation in musculoskeletal conditions and joint disorders. This drug is also an antipyretic and anti-inflammatory medication. Since loxoprofen is a prodrug, it is rapidly metabolized by the carbonyl reductase in the liver to its trans-alcohol form, which is a non-selective inhibitor of cyclooxygenase. This trans-alcohol form targets the prostaglandin G/H synthase-1 (COX-1) and prostaglandin G/H synthase-2 (COX-2) in the cyclooxygenase pathway. The cyclooxygenase pathway begins in the cytosol with phospholipids being converted into arachidonic acid by the action of phospholipase A2. The rest of the pathway occurs on the endoplasmic reticulum membrane, where prostaglandin G/H synthase 1 & 2 convert arachidonic acid into prostaglandin H2. Prostaglandin H2 can either be converted into thromboxane A2 via thromboxane A synthase, prostacyclin/prostaglandin I2 via prostacyclin synthase, or prostaglandin E2 via prostaglandin E synthase. COX-2 is an inducible enzyme, and during inflammation, it is responsible for prostaglandin synthesis. It leads to the formation of prostaglandin E2 which is responsible for contributing to the inflammatory response by activating immune cells and for increasing pain sensation by acting on pain fibers. Salsalate inhibits the action of COX-1 and COX-2 on the endoplasmic reticulum membrane. This reduces the formation of prostaglandin H2 and therefore, prostaglandin E2 (PGE2). The low concentration of prostaglandin E2 attenuates the effect it has on stimulating immune cells and pain fibers, consequently reducing inflammation and pain. Loxoprofen is administered as an oral tablet.

## Reactions among these elements
1. Arachidonic acid + 2 Oxygen => Prostaglandin G2; catalysed by Prostaglandin G/H synthase 1 (PTGS1), Prostaglandin G/H synthase 2 (PTGS2)
2. Prostaglandin G2 => Prostaglandin H2 + Water; catalysed by Prostaglandin G/H synthase 1 (PTGS1), Prostaglandin G/H synthase 2 (PTGS2)
3. Prostaglandin H2 => Thromboxane A2; catalysed by Thromboxane-A synthase  (TBXAS1)
4. Prostaglandin H2 => Prostaglandin I2; catalysed by Prostacyclin synthase (PTGIS)
5. Prostaglandin H2 => Prostaglandin E2; catalysed by Prostaglandin E synthase (PTGES)
6. Arachidonic acid => Prostaglandin G2; catalysed by Prostaglandin G/H synthase 1 (PTGS1), Prostaglandin G/H synthase 2 (PTGS2)
7. Arachidonic acid => Prostaglandin H2; catalysed by Prostaglandin G/H synthase 1 (PTGS1), Prostaglandin G/H synthase 2 (PTGS2)

## Proteins
Prostaglandin G/H synthase 1 (PTGS1, P23219); Prostaglandin G/H synthase 2 (PTGS2, P35354); Solute carrier family 22 member 6 (SLC22A6, Q4U2R8); Prostaglandin E synthase (PTGES, O14684); Prostacyclin synthase (PTGIS, Q16647); Thromboxane-A synthase (TBXAS1, P24557); Thromboxane-A synthase (TBXAS1, Q9HD82); Cytosolic phospholipase A2 (PLA2G4A, P47712); Carbonyl reductase [NADPH] 1 (CBR1, P16152)

## Compounds and other labels in the diagram
Acceptor; Arachidonic acid; Calcium; Glutathione; Inhibition; Liver; Loxoprofen; Oxygen; Prostaglandin E2; Prostaglandin G2; Prostaglandin H2; Prostaglandin I2; Prostaglandins; Reduced acceptor; Thromboxane A2; Water

## References
PMID 29126136, PMID 30072626, PMID 29851133, PMID 14980665, PMID 25765700, PMID 9305847, PMID 10377395, PMID 10760517, PMID 8185632, PMID 11281454, PMID 11780052, PMID 1714723, PMID 1730669, PMID 7925341